Phosphatidylethanolamine biosynthesis in Maioricimonas rarisocia

Class: Phospholipid metabolism. Proteins placed by automatic annotation (unreviewed entries).

Sub-pathway: phosphatidylethanolamine from CDP-diacylglycerol
Step 2 of 2: phosphatidylserine decarboxylase (EC 4.1.1.65). Genes: psd (Mal4_36550, A0A517ZA02)
  a 1,2-diacyl-sn-glycero-3-phospho-L-serine + H(+) = a 1,2-diacyl-sn-glycero-3-phosphoethanolamine + CO2 [RHEA:20828]
